A KEGG organism pathway
Organism: Mycoplasma crocodyli (Prokaryotes > Bacteria > Mycoplasmatota > Mycoplasma)
Genes are placed on KEGG's reference pathway by orthology. The organism may not use every step.

[Reaction sequence 1]
Step 1: Pyruvate + Thiamin diphosphate => 2-(alpha-Hydroxyethyl)thiamine diphosphate. Pyruvate + Thiamin diphosphate <=> 2-(alpha-Hydroxyethyl)thiamine diphosphate + CO2 (R00014, EC 1.2.4.1). Catalysed by pyruvate dehydrogenase E1 component subunit alpha: pdhA (MCRO_0410); pyruvate dehydrogenase E1 component subunit beta: pdhB (MCRO_0411).
Step 2: 2-(alpha-Hydroxyethyl)thiamine diphosphate + Enzyme N6-(lipoyl)lysine <=> [Dihydrolipoyllysine-residue acetyltransferase] S-acetyldihydrolipoyllysine + Thiamin diphosphate (R03270, EC 1.2.4.1). Catalysed by pyruvate dehydrogenase E1 component subunit alpha: pdhA; pyruvate dehydrogenase E1 component subunit beta: pdhB.
Step 3: [Dihydrolipoyllysine-residue acetyltransferase] S-acetyldihydrolipoyllysine <=> Acetyl-CoA + Enzyme N6-(dihydrolipoyl)lysine. Acetyl-CoA + Enzyme N6-(dihydrolipoyl)lysine <=> CoA + [Dihydrolipoyllysine-residue acetyltransferase] S-acetyldihydrolipoyllysine (R02569, EC 2.3.1.12). Catalysed by pyruvate dehydrogenase E2 component (dihydrolipoyllysine-residue acetyltransferase): pdhC (MCRO_0412).
- Alternative to steps 1-3: Pyruvate => Acetyl-CoA. Pyruvate + CoA + NAD+ <=> Acetyl-CoA + CO2 + NADH + H+ (R00209, EC 1.2.1.104). Catalysed by pyruvate dehydrogenase E1 component subunit alpha: pdhA; pyruvate dehydrogenase E1 component subunit beta: pdhB; dihydrolipoyl dehydrogenase: lpdA (MCRO_0413); pyruvate dehydrogenase E2 component (dihydrolipoyllysine-residue acetyltransferase): pdhC.
Step 4: Enzyme N6-(dihydrolipoyl)lysine <=> Enzyme N6-(lipoyl)lysine. Enzyme N6-(dihydrolipoyl)lysine + NAD+ <=> Enzyme N6-(lipoyl)lysine + NADH + H+ (R07618, EC 1.8.1.4). Catalysed by dihydrolipoyl dehydrogenase: lpdA.

[Reaction sequence 2 (genes listed for only part of it)]
Step 1: alpha-D-Glucose => alpha-D-Glucose 6-phosphate. ATP + alpha-D-Glucose <=> ADP + alpha-D-Glucose 6-phosphate (R01786, EC 2.7.1.2). Catalysed by glucokinase: MCRO_0184.
Step 2: alpha-D-Glucose 6-phosphate <=> D-Fructose 6-phosphate (R13199, EC 5.3.1.9). Catalysed by glucose-6-phosphate isomerase: pgi (MCRO_0270).
Step 3: D-Fructose 6-phosphate => D-Fructose 1,6-bisphosphate. ATP + D-Fructose 6-phosphate <=> ADP + D-Fructose 1,6-bisphosphate (R00756, EC 2.7.1.11). Catalysed by 6-phosphofructokinase 1: pfkA (MCRO_0483).
Step 4: D-Fructose 1,6-bisphosphate <=> Glycerone phosphate + D-Glyceraldehyde 3-phosphate (R01068, EC 4.1.2.13). Catalysed by fructose-bisphosphate aldolase, class II: fba (MCRO_0603).
Step 5: Glycerone phosphate <=> D-Glyceraldehyde 3-phosphate. Reaction R01015. No gene is listed for this step.
Step 6: D-Glyceraldehyde 3-phosphate <=> 3-Phospho-D-glyceroyl phosphate. D-Glyceraldehyde 3-phosphate + Orthophosphate + NAD+ <=> 3-Phospho-D-glyceroyl phosphate + NADH + H+ (R01061, EC 1.2.1.12). Catalysed by glyceraldehyde 3-phosphate dehydrogenase (phosphorylating): gapDH (MCRO_0560).
Step 7: 3-Phospho-D-glyceroyl phosphate <=> 3-Phospho-D-glycerate. ATP + 3-Phospho-D-glycerate <=> ADP + 3-Phospho-D-glyceroyl phosphate (R01512, EC 2.7.2.3). Catalysed by phosphoglycerate kinase: pgk (MCRO_0456).
Step 8: 3-Phospho-D-glycerate <=> 2-Phospho-D-glycerate. 2-Phospho-D-glycerate <=> 3-Phospho-D-glycerate (R01518, EC 5.4.2.12). Catalysed by 2,3-bisphosphoglycerate-independent phosphoglycerate mutase: gpmI (MCRO_0032).
Step 9: 2-Phospho-D-glycerate <=> Phosphoenolpyruvate. 2-Phospho-D-glycerate <=> Phosphoenolpyruvate + H2O (R00658, EC 4.2.1.11). Catalysed by enolase 1/2/3: eno (MCRO_0018).
Step 10: Phosphoenolpyruvate => Pyruvate. ATP + Pyruvate <=> ADP + Phosphoenolpyruvate (R00200, EC 2.7.1.40). Catalysed by pyruvate kinase: pyk (MCRO_0524).

[Further reactions]
- beta-D-Glucose => beta-D-Glucose 6-phosphate. ATP + beta-D-Glucose <=> ADP + beta-D-Glucose 6-phosphate (R01600, EC 2.7.1.2). Catalysed by glucokinase: MCRO_0184.
- alpha-D-Glucose 6-phosphate <=> beta-D-Glucose 6-phosphate (R02739, EC 5.3.1.9). Catalysed by glucose-6-phosphate isomerase: pgi.
- alpha-D-Glucose 6-phosphate <=> beta-D-Fructose 6-phosphate (R02740, EC 5.3.1.9). Catalysed by glucose-6-phosphate isomerase: pgi.
- Acetaldehyde <=> Acetate. Acetaldehyde + NAD+ + H2O <=> Acetate + NADH + H+ (R00710, EC 1.2.1.3). Catalysed by aldehyde dehydrogenase (NAD+): MCRO_0539.
- Ethanol <=> Acetaldehyde. Ethanol + NAD+ <=> Acetaldehyde + NADH + H+ (R00754, EC 1.1.1.1). Catalysed by alcohol dehydrogenase, propanol-preferring: adhT (MCRO_0587).
- D-Glucose => alpha-D-Glucose 6-phosphate. Protein N(pi)-phospho-L-histidine + D-Glucose <=> Protein histidine + alpha-D-Glucose 6-phosphate (R02738, EC 2.7.1.199). Catalysed by sugar PTS system EIIA component: MCRO_0235; glucose PTS system EIICBA or EIICB component: MCRO_0577.
- Salicin => Salicin 6-phosphate. Protein N(pi)-phospho-L-histidine + Salicin <=> Protein histidine + Salicin 6-phosphate (R04394, EC 2.7.1.-). Catalysed by sugar PTS system EIIA component: MCRO_0235.
- Arbutin => Arbutin 6-phosphate. Protein N(pi)-phospho-L-histidine + Arbutin <=> Protein histidine + Arbutin 6-phosphate (R05132, EC 2.7.1.-). Catalysed by sugar PTS system EIIA component: MCRO_0235.

Name of this pathway: Glycolysis / Gluconeogenesis - Mycoplasma crocodyli
KEGG pathway mcd00010
Class: Metabolism > Carbohydrate metabolism

[Modules complete in this genome]
- Pyruvate oxidation, pyruvate => acetyl-CoA (M00307)
